Tetrahydrofolate interconversion in Pseudosulfitobacter pseudonitzschiae

Class: One-carbon metabolism. Proteins placed by automatic annotation (unreviewed entries).

Member: glycine hydroxymethyltransferase (EC 2.1.2.1); D-alanine 2-hydroxymethyltransferase (EC 2.1.2.7). Genes: glyA (SUH3_14640, A0A073JFV3), glyA2 (SULPSESMR1_02361, A0A221K2C6)
  (6R)-5,10-methylene-5,6,7,8-tetrahydrofolate + glycine + H2O = (6S)-5,6,7,8-tetrahydrofolate + L-serine [RHEA:15481]
  (6R)-5,10-methylene-5,6,7,8-tetrahydrofolate + D-alanine + H2O = 2-methylserine + (6S)-5,6,7,8-tetrahydrofolate [RHEA:10064]
Member: methylenetetrahydrofolate reductase (NADH) (EC 1.5.1.54); methylenetetrahydrofolate reductase [NAD(P)H] (EC 1.5.1.20). Genes: metF (SUH3_04150, A0A073J8Q3), metF (SULPSESMR1_02089, A0A221K1P6)
  (6S)-5-methyl-5,6,7,8-tetrahydrofolate + NAD(+) = (6R)-5,10-methylene-5,6,7,8-tetrahydrofolate + NADH + H(+) [RHEA:19821]
Member: formate--tetrahydrofolate ligase (EC 6.3.4.3). Genes: fhs (SUH3_18535, A0A073J340), fhs (SULPSESMR1_02192, A0A221K250)
  (6S)-5,6,7,8-tetrahydrofolate + formate + ATP = (6R)-10-formyltetrahydrofolate + ADP + phosphate [RHEA:20221]
Member: methylenetetrahydrofolate dehydrogenase (NADP(+)) (EC 1.5.1.5); methenyltetrahydrofolate cyclohydrolase (EC 3.5.4.9). Genes: folD (SULPSESMR1_02191, A0A221K1U8)
  (6R)-5,10-methylene-5,6,7,8-tetrahydrofolate + NADP(+) = (6R)-5,10-methenyltetrahydrofolate + NADPH [RHEA:22812]
  (6R)-5,10-methenyltetrahydrofolate + H2O = (6R)-10-formyltetrahydrofolate + H(+) [RHEA:23700]
Member: methenyltetrahydrofolate cyclohydrolase (EC 3.5.4.9); methylenetetrahydrofolate dehydrogenase (NADP(+)) (EC 1.5.1.5). Genes: folD (SUH3_18540, A0A073J3J4), folD (SULPSESMR1_03612, A0A221K9K9)
  (6R)-5,10-methenyltetrahydrofolate + H2O = (6R)-10-formyltetrahydrofolate + H(+) [RHEA:23700]
  (6R)-5,10-methylene-5,6,7,8-tetrahydrofolate + NADP(+) = (6R)-5,10-methenyltetrahydrofolate + NADPH [RHEA:22812]
